MapMan bin: Protein modification > phosphorylation > TKL protein kinase superfamily > RLCK-VII receptor-like protein kinase families
Species: Durio zibethinus
Database: MapMan bin assignment (PLAZA 5.0)
Identifier: 18.4.1.37
Parent bin: Protein modification > phosphorylation > TKL protein kinase superfamily
Child terms with annotated genes: Protein modification > phosphorylation > TKL protein kinase superfamily > RLCK-VII receptor-like protein kinase families > receptor-like protein kinase (RLCK-VIIa) (72); Protein modification > phosphorylation > TKL protein kinase superfamily > RLCK-VII receptor-like protein kinase families > receptor-like protein kinase (RLCK-VIIb) (1)

Protein modification > phosphorylation > TKL protein kinase superfamily > RLCK-VII receptor-like protein kinase families > receptor-like protein kinase (RLCK-VIIa) (72):
Duzib052G1083, Duzib068G0236, Duzib068G0267, Duzib084G0942, Duzib093G0011, Duzib093G0194, Duzib093G0507, Duzib093G1350, Duzib093G1936, Duzib106G0705, Duzib106G0739, Duzib106G1459, Duzib106G1779, Duzib114G0200, Duzib114G0780, Duzib116G0200, Duzib116G0765, Duzib128G0370, Duzib128G0482, Duzib128G0842, Duzib128G1680, Duzib132G0711, Duzib133G0398, Duzib138G0136, Duzib138G0597,
Duzib147G0346, Duzib147G1017, Duzib147G1075, Duzib147G1260, Duzib150G0312, Duzib150G0330, Duzib150G0633, Duzib150G1050, Duzib150G1111, Duzib150G1499, Duzib151G0307, Duzib151G1173, Duzib160G0373, Duzib168G0046, Duzib168G1273, Duzib168G1516, Duzib168G1923, Duzib168G1952, Duzib168G2044, Duzib168G2235, Duzib170G0470, Duzib170G0880, Duzib170G0883, Duzib170G0899, Duzib170G1112,
Duzib170G1148, Duzib187G0403, Duzib187G0803, Duzib187G1553, Duzib187G1683, Duzib187G1694, Duzib187G1965, Duzib192G0718, Duzib192G0746, Duzib205G1327, Duzib205G1478, Duzib212G0150, Duzib235G1010, Duzib248G0089, Duzib248G0182, Duzib248G0714, Duzib251G0015, Duzib251G0429, Duzib251G0667, Duzib264G0814, Duzib268G0772, Duzib268G1082

Protein modification > phosphorylation > TKL protein kinase superfamily > RLCK-VII receptor-like protein kinase families > receptor-like protein kinase (RLCK-VIIb) (1):
Duzib248G1157
